D-ribose degradation in Actinoallomurus bryophytorum

Class: Carbohydrate metabolism. Proteins placed by automatic annotation (unreviewed entries).

Sub-pathway: D-ribose 5-phosphate from beta-D-ribopyranose
Step 2 of 2: ribokinase (EC 2.7.1.15). Genes: rbsK (FB559_0993, A0A543CEQ4)
  D-ribose + ATP = D-ribose 5-phosphate + ADP + H(+) [RHEA:13697]
